UMP biosynthesis via de novo pathway in Christensenella minuta

Class: Pyrimidine metabolism. Proteins placed by automatic annotation (unreviewed entries).

Sub-pathway: (S)-dihydroorotate from bicarbonate
Step 1 of 3: carbamoyl-phosphate synthase (glutamine-hydrolyzing) (EC 6.3.5.5); glutaminase (EC 3.5.1.2). Genes: carA (HMPREF3293_02059, A0A136Q2B0)
  hydrogencarbonate + L-glutamine + 2 ATP + H2O = carbamoyl phosphate + L-glutamate + 2 ADP + phosphate + 2 H(+) [RHEA:18633]
  L-glutamine + H2O = L-glutamate + NH4(+) [RHEA:15889]
Step 1 of 3: carbamoyl-phosphate synthase (glutamine-hydrolyzing) (EC 6.3.5.5); carbamoyl-phosphate synthase (ammonia) (EC 6.3.4.16). Genes: carB (HMPREF3293_00258, A0A136Q867)
  hydrogencarbonate + L-glutamine + 2 ATP + H2O = carbamoyl phosphate + L-glutamate + 2 ADP + phosphate + 2 H(+) [RHEA:18633]
  hydrogencarbonate + NH4(+) + 2 ATP = carbamoyl phosphate + 2 ADP + phosphate + 2 H(+) [RHEA:18029]
Step 2 of 3: aspartate carbamoyltransferase (EC 2.1.3.2). Genes: pyrB (HMPREF3293_02895, A0A136Q0N7)
  carbamoyl phosphate + L-aspartate = N-carbamoyl-L-aspartate + phosphate + H(+) [RHEA:20013]
Step 3 of 3: dihydroorotase (EC 3.5.2.3). Genes: pyrC (HMPREF3293_02057, A0A136Q2S1)
  (S)-dihydroorotate + H2O = N-carbamoyl-L-aspartate + H(+) [RHEA:24296]

Sub-pathway: orotate from (S)-dihydroorotate (NAD(+) route)
Step 1 of 1: dihydroorotate dehydrogenase (NAD(+)) (EC 1.3.1.14). Genes: pyrD (HMPREF3293_02061, A0A136Q2A3)
  (S)-dihydroorotate + NAD(+) = orotate + NADH + H(+) [RHEA:13513]
  (S)-dihydroorotate + A = orotate + AH2 [RHEA:18073]

Sub-pathway: UMP from orotate
Step 1 of 2: orotate phosphoribosyltransferase (EC 2.4.2.10). Genes: pyrE (HMPREF3293_02062, A0A136Q2D3)
  orotidine 5'-phosphate + diphosphate = orotate + 5-phospho-alpha-D-ribose 1-diphosphate [RHEA:10380]
Step 2 of 2: orotidine-5'-phosphate decarboxylase (EC 4.1.1.23). Genes: pyrF (HMPREF3293_02058, A0A136Q2G1)
  orotidine 5'-phosphate + H(+) = UMP + CO2 [RHEA:11596]
